A KEGG organism pathway
Organism: Alloyangia pacifica (Prokaryotes > Bacteria > Alphaproteobacteria > Alloyangia)
Genes are placed on KEGG's reference pathway by orthology. The organism may not use every step.
Only part of this genome's gene assignments is listed here.

Reaction sequence 1 (genes listed for only part of it):
1) Pyruvate => (R)-2-Methylmalate. Reaction R07399.
2) (R)-2-Methylmalate <=> 2-Methylmaleate. (R)-2-Methylmalate <=> 2-Methylmaleate + H2O (R03896, EC 4.2.1.35). Catalysed by 3-isopropylmalate/(R)-2-methylmalate dehydratase large subunit: leuC (CEW88_00990); 3-isopropylmalate/(R)-2-methylmalate dehydratase small subunit: leuD (CEW88_00985).
3) 2-Methylmaleate <=> D-erythro-3-Methylmalate. 2-Methylmaleate + H2O <=> D-erythro-3-Methylmalate (R03898, EC 4.2.1.35). Catalysed by 3-isopropylmalate/(R)-2-methylmalate dehydratase large subunit: leuC; 3-isopropylmalate/(R)-2-methylmalate dehydratase small subunit: leuD.
4) D-erythro-3-Methylmalate <=> 2-Oxobutanoate. 2-Oxobutanoate + CO2 + NADH + H+ <=> D-erythro-3-Methylmalate + NAD+ (R00994, EC 1.1.1.85). Catalysed by 3-isopropylmalate dehydrogenase: leuB (CEW88_00960).

Further reactions:
  Pyruvate => (S)-2-Acetolactate. (S)-2-Acetolactate + CO2 <=> 2 Pyruvate (R00226, EC 2.2.1.6). Catalysed by acetolactate synthase I/II/III large subunit: CEW88_06135, CEW88_06745, CEW88_06795, CEW88_15005; acetolactate synthase I/III small subunit: CEW88_06740.
  Propanoyl-CoA + Glyoxylate <=> L-erythro-3-Methylmalyl-CoA (R00934, EC 4.1.3.24). Catalysed by malyl-CoA/(S)-citramalyl-CoA lyase: CEW88_13335.
  L-erythro-3-Methylmalyl-CoA <=> 2-Methylfumaryl-CoA. L-erythro-3-Methylmalyl-CoA <=> 2-Methylfumaryl-CoA + H2O (R05076, EC 4.2.1.148). Catalysed by 2-methylfumaryl-CoA hydratase: CEW88_11150.
  Itaconate <=> Itaconyl-CoA. ATP + Itaconate + CoA <=> ADP + Orthophosphate + Itaconyl-CoA (R02404, EC 6.2.1.5). Catalysed by succinyl-CoA synthetase alpha subunit: CEW88_11205; succinyl-CoA synthetase beta subunit: CEW88_11200.
  (3S)-Citramalyl-CoA <=> Pyruvate. (3S)-Citramalyl-CoA <=> Acetyl-CoA + Pyruvate (R00237, EC 4.1.3.25). Catalysed by malyl-CoA/(S)-citramalyl-CoA lyase: CEW88_13335.

The pathway described above: C5-Branched dibasic acid metabolism - Alloyangia pacifica
KEGG pathway ypac00660
Class: Metabolism > Carbohydrate metabolism
